Fatty acid activation in Bordetella bronchiseptica 253
Subsystem of EMBL GEMs Bordetella bronchiseptica 253, a genome-scale metabolic model of Bordetella bronchiseptica 253. It holds 3 reactions and 6 genes.
The model file names no subsystems; reactions are grouped by the subsystem or pathway that their identifiers have in BiGG, VMH, KEGG or MetaCyc, so a group may be only a fragment of its pathway.

1. Fatty acid  CoA ligase  hexadecanoate, EC 6.2.1.3
   ATP + CoA + Hexadecanoate (n-C16:0) → AMP + Palmitoyl-CoA (n-C16:0CoA) + Diphosphate  (cytosol)
   Genes: YP_006966211.1 or YP_006967240.1 or YP_006968386.1 or YP_006969006.1 or YP_006969230.1 or YP_006969759.1

2. Fatty acid  CoA ligase  hexadecenoate
   ATP + CoA + Hexadecenoate (n-C16:1) → AMP + Hexadecenoyl-CoA (n-C16:1CoA) + Diphosphate  (cytosol)
   Genes: YP_006967240.1 or YP_006968386.1 or YP_006969006.1

3. Fatty acid  CoA ligase  octadecenoate
   ATP + CoA + Octadecenoate (n-C18:1) → AMP + Octadecenoyl-CoA (n-C18:1CoA) + Diphosphate  (cytosol)
   Genes: YP_006967240.1 or YP_006968386.1 or YP_006969006.1

Genes: YP_006966211.1, YP_006967240.1, YP_006968386.1, YP_006969006.1, YP_006969230.1, YP_006969759.1